Translation factors in Luteibacter rhizovicinus DSM 16549 LJ96

Genome GCF_001887595.1 (Gammaproteobacteria); 12 of 21 orthologous groups present.

- TufA, Translation elongation factor EF-Tu, a GTPase (COG0050): BJI69_RS12060 (WP_071924949.1, 396 aa), BJI69_RS12125 (WP_071924950.1, 396 aa)
- Pth, Peptidyl-tRNA hydrolase (COG0193; EC 3.1.1.29): BJI69_RS12000 (WP_046979302.1, 192 aa)
- PrfA, Protein chain release factor RF1 (COG0216): BJI69_RS11960 (WP_046980100.1, 360 aa)
- Efp, Translation elongation factor P (EF-P)/translation initiation factor 5A (eIF-5A) (COG0231): BJI69_RS00620 (WP_046967393.1, 188 aa), BJI69_RS00760 (WP_046981449.1, 192 aa)
- Tsf, Translation elongation factor EF-Ts (COG0264): BJI69_RS02265 (WP_046968676.1, 292 aa), BJI69_RS11130 (WP_046967279.1, 120 aa)
- InfC, Translation initiation factor IF-3 (COG0290): BJI69_RS13355 (WP_078023186.1, 180 aa)
- InfA, Translation initiation factor IF-1 (COG0361): BJI69_RS14155 (WP_019466733.1, 72 aa)
- FusA, Translation elongation factor EF-G, a GTPase (COG0480): BJI69_RS03090 (WP_071925069.1, 679 aa), BJI69_RS04035 (WP_046967036.1, 691 aa), BJI69_RS12120 (WP_046969522.1, 709 aa)
- InfB, Translation initiation factor IF-2, a GTPase (COG0532): BJI69_RS21370 (WP_071925062.1, 982 aa)
- PrfB, Protein chain release factor PrfB (COG1186): BJI69_RS05680 (WP_046966491.1, 140 aa), BJI69_RS15635 (WP_125903080.1, 374 aa)
- SelB, Selenocysteine-specific translation elongation factor SelB (COG3276): BJI69_RS17490 (WP_046969285.1, 643 aa)
- PrfC, Peptide chain release factor RF-3 (COG4108): BJI69_RS02585 (WP_046965972.1, 533 aa)
Not found in this genome: SUI1 (COG0023), SUI2 (COG1093), GCD2 (COG1184), eRF1 (COG1503), GCD7 (COG1601), TIF6 (COG1976), EFB1 (COG2092), TEF1 (COG5256), GCD11 (COG5257)
